Organism: Equus caballus

Receptors in cell-cell communication lists:
- CDH11: listed by ConnectomeDB2025; inferred from the human pair; PMID 29742438
- [this ligand]: listed by ConnectomeDB2025; inferred from the human pair; PMID 29742438

Ligand: CDH8